MapMan bin: Protein homeostasis > autophagy > phagophore expansion > membrane shuttling > ATG9-2-18 membrane-recruiting complex > component ATG9
Species: Helianthus annuus
Database: MapMan bin assignment (PLAZA 5.0)
Identifier: 19.3.3.5.1.1
Parent bin: Protein homeostasis > autophagy > phagophore expansion > membrane shuttling > ATG9-2-18 membrane-recruiting complex

Genes assigned to this bin (3):
- HanXRQChr08g0217761
- HanXRQChr10g0281061
- HanXRQChr15g0467921
